MapMan bin: External stimuli response > carbon dioxide > sensing and signalling
Species: Beta vulgaris
Database: MapMan bin assignment (PLAZA 5.0)
Identifier: 26.2.1
Parent bin: External stimuli response > carbon dioxide
Child terms with annotated genes: External stimuli response > carbon dioxide > sensing and signalling > bicarbonate signal transducer (RHC1) (1); External stimuli response > carbon dioxide > sensing and signalling > signal transducer kinase (HT1) (1); External stimuli response > carbon dioxide > sensing and signalling > signal transducer kinase (OST1) (1); External stimuli response > carbon dioxide > sensing and signalling > signal transducer kinase (CBC) (2)

External stimuli response > carbon dioxide > sensing and signalling > bicarbonate signal transducer (RHC1) (1):
EL10Ac5g12643

External stimuli response > carbon dioxide > sensing and signalling > signal transducer kinase (HT1) (1):
EL10Ac5g12878

External stimuli response > carbon dioxide > sensing and signalling > signal transducer kinase (OST1) (1):
EL10Ac9g21817

External stimuli response > carbon dioxide > sensing and signalling > signal transducer kinase (CBC) (2):
EL10Ac5g10773 EL10As3g23291
